Pentose phosphate pathway in Schizosaccharomyces pombe
Subsystem of ecModel_batch (Yeast-Species-GEMs, ec_Schizosaccharomyces_pombe_GEM), a genome-scale metabolic model of Schizosaccharomyces pombe. It holds 39 reactions and 19 genes.

- 2-deoxy-D-ribose + ATP + 2.7233e-05 prot_O60116 -> 2-deoxy-D-ribose 5-phosphate + ADP + H+ in the cytoplasm. deoxyribokinase (No1), encoded by RBK1.
- ATP + D-ribose + 2.572e-05 prot_O60116 -> ADP + H+ + ribose-5-phosphate in the cytoplasm. ribokinase (No1), encoded by RBK1.
- ATP + ribose-5-phosphate -> pmet_r_0916 in the cytoplasm. phosphoribosylpyrophosphate synthetase (arm), encoded by (PRS1 and PRS2) or (PRS1 and PRS4) or (PRS2 and PRS5) or (PRS4 and PRS5).
- pmet_r_0916 + 8.9318e-07 prot_P41831 -> AMP + H+ + PRPP in the cytoplasm. phosphoribosylpyrophosphate synthetase (No1), encoded by PRS1.
- pmet_r_0916 + 8.9318e-07 prot_P41831 + 8.9318e-07 prot_O94413 -> AMP + H+ + PRPP in the cytoplasm. phosphoribosylpyrophosphate synthetase (No2), encoded by PRS1 and PRS4.
- pmet_r_0916 + 8.9318e-07 prot_P87171 -> AMP + H+ + PRPP in the cytoplasm. phosphoribosylpyrophosphate synthetase (No3), encoded by PRS5.
- pmet_r_0916 + 8.9318e-07 prot_O94413 + 8.9318e-07 prot_P87171 -> AMP + H+ + PRPP in the cytoplasm. phosphoribosylpyrophosphate synthetase (No4), encoded by PRS4 and PRS5.
- D-xylulose 5-phosphate + ribose-5-phosphate + 2.851e-06 prot_Q9URM2 -> glyceraldehyde 3-phosphate + sedoheptulose 7-phosphate in the cytoplasm. transketolase 1 (No1), encoded by TKL2.
- glyceraldehyde 3-phosphate + sedoheptulose 7-phosphate + 1.213e-05 prot_O42700 -> D-erythrose 4-phosphate + D-fructose 6-phosphate in the cytoplasm. transaldolase (No1), encoded by TAL1.
- D-erythrose 4-phosphate + D-xylulose 5-phosphate + 2.851e-06 prot_Q9URM2 -> D-fructose 6-phosphate + glyceraldehyde 3-phosphate in the cytoplasm. transketolase 2 (No1), encoded by TKL2.
- ATP + D-fructose 6-phosphate + 7.7809e-07 prot_O42938 -> ADP + D-fructose 1,6-bisphosphate + H+ in the cytoplasm. phosphofructokinase (No1), encoded by PFK1.
- D-fructose 1,6-bisphosphate + H2O + 5.6689e-05 prot_P09202 -> D-fructose 6-phosphate + phosphate in the cytoplasm. fructose-bisphosphatase (No1), encoded by FBP1.
- D-fructose 6-phosphate + 4.2735e-07 prot_P78917 -> D-glucose 6-phosphate in the cytoplasm. glucose-6-phosphate isomerase (reversible) (No1), encoded by PGI1.
- D-glucose 6-phosphate + NADP(+) + 4.8648e-07 prot_O00091 -> 6-O-phosphono-D-glucono-1,5-lactone + H+ + NADPH in the cytoplasm. glucose 6-phosphate dehydrogenase (No1), encoded by ZWF1.
- 6-O-phosphono-D-glucono-1,5-lactone + H2O -> 6-phospho-D-gluconate + H+ in the cytoplasm. 6-phosphogluconolactonase (EC 3.1.1.31), encoded by SOL4.
- 6-phospho-D-gluconate + NADP(+) + 3.8052e-06 prot_P78812 -> CO2 + D-ribulose 5-phosphate + NADPH in the cytoplasm. phosphogluconate dehydrogenase (No1), encoded by GND2.
- D-ribulose 5-phosphate + 0.00013889 prot_Q9UTL3 -> ribose-5-phosphate in the cytoplasm. ribose-5-phosphate isomerase (No1), encoded by RKI1.
- ribose-5-phosphate -> pmet_r_0907_REV in the cytoplasm. phosphopentomutase (reversible) (arm), encoded by PGM1 or PGM2 or PRM15.
- 0.00037538 prot_O74374 + pmet_r_0907_REV -> alpha-D-ribose 1-phosphate(2-) in the cytoplasm. phosphopentomutase (reversible) (No1), encoded by PGM1.
- alpha-D-ribose 1-phosphate(2-) -> pmet_r_0907 in the cytoplasm. phosphopentomutase (arm), encoded by PGM1 or PGM2 or PRM15.
- 0.00037538 prot_O74374 + pmet_r_0907 -> ribose-5-phosphate in the cytoplasm. phosphopentomutase (No1), encoded by PGM1.
- ribose-5-phosphate + 8.0749e-08 prot_Q9UTL3 -> D-ribulose 5-phosphate in the cytoplasm. ribose-5-phosphate isomerase (reversible) (No1), encoded by RKI1.
- D-ribulose 5-phosphate + 2.1368e-07 prot_O14105 -> D-xylulose 5-phosphate in the cytoplasm. ribulose 5-phosphate 3-epimerase (No1), encoded by RPE1.
- D-xylulose 5-phosphate + 2.1368e-07 prot_O14105 -> D-ribulose 5-phosphate in the cytoplasm. ribulose 5-phosphate 3-epimerase (reversible) (No1), encoded by RPE1.
- pmet_r_0907 + 1.6057e-06 prot_O74478 -> ribose-5-phosphate in the cytoplasm. phosphopentomutase (No2), encoded by PRM15.
- 1.6057e-06 prot_O74478 + pmet_r_0907_REV -> alpha-D-ribose 1-phosphate(2-) in the cytoplasm. phosphopentomutase (reversible) (No2), encoded by PRM15.
- D-glucose 6-phosphate + 2.7778e-07 prot_P78917 -> D-fructose 6-phosphate in the cytoplasm. glucose-6-phosphate isomerase (No1), encoded by PGI1.
- D-erythrose 4-phosphate + D-fructose 6-phosphate + 1.213e-05 prot_O42700 -> glyceraldehyde 3-phosphate + sedoheptulose 7-phosphate in the cytoplasm. transaldolase (reversible) (No1), encoded by TAL1.
- dihydroxyacetone phosphate + glyceraldehyde 3-phosphate + 0.13889 prot_P36580 -> D-fructose 1,6-bisphosphate in the cytoplasm. fructose-bisphosphate aldolase (reversible) (No1), encoded by FBA1.
- D-fructose 1,6-bisphosphate + 4.3066e-06 prot_P36580 -> dihydroxyacetone phosphate + glyceraldehyde 3-phosphate in the cytoplasm. fructose-bisphosphate aldolase (No1), encoded by FBA1.
- D-glyceraldehyde + dihydroxyacetone phosphate + 0.13889 prot_P36580 -> D-fructose 1-phosphate in the cytoplasm. D-fructose 1-phosphate D-glyceraldehyde-3-phosphate-lyase (reversible) (No1), encoded by FBA1.
- D-fructose 1-phosphate + 4.5687e-05 prot_P36580 -> D-glyceraldehyde + dihydroxyacetone phosphate in the cytoplasm. D-fructose 1-phosphate D-glyceraldehyde-3-phosphate-lyase (No1), encoded by FBA1.
- D-erythrose 4-phosphate + dihydroxyacetone phosphate + 0.13889 prot_P36580 -> sedoheptulose 1,7-bisphosphate in the cytoplasm. sedoheptulose 1,7-bisphosphate D-glyceraldehyde-3-phosphate-lyase (reversible) (No1), encoded by FBA1.
- sedoheptulose 1,7-bisphosphate + 0.092593 prot_P36580 -> D-erythrose 4-phosphate + dihydroxyacetone phosphate in the cytoplasm. sedoheptulose 1,7-bisphosphate D-glyceraldehyde-3-phosphate-lyase (No1), encoded by FBA1.
- glyceraldehyde 3-phosphate + sedoheptulose 7-phosphate + 2.851e-06 prot_Q9URM2 -> D-xylulose 5-phosphate + ribose-5-phosphate in the cytoplasm. transketolase 1 (reversible) (No1), encoded by TKL2.
- D-fructose 6-phosphate + glyceraldehyde 3-phosphate + 2.851e-06 prot_Q9URM2 -> D-erythrose 4-phosphate + D-xylulose 5-phosphate in the cytoplasm. transketolase 2 (reversible) (No1), encoded by TKL2.
- ATP + sedoheptulose 7-phosphate + 7.7809e-07 prot_O42938 -> ADP + H+ + sedoheptulose 1,7-bisphosphate in the cytoplasm. phosphofructokinase (s7p) (No1), encoded by PFK1.
- D-glucose 6-phosphate + 0.00037538 prot_O74374 -> D-glucose 1-phosphate in the cytoplasm. phosphoglucomutase (No1), encoded by PGM1.
- D-glucose 1-phosphate + 0.00037538 prot_O74374 -> D-glucose 6-phosphate in the cytoplasm. phosphoglucomutase (reversible) (No1), encoded by PGM1.